NAD biosynthesis in Taylorella asinigenitalis MCE3

Genome GCF_000226625.1 (Betaproteobacteria); 4 of 9 orthologous groups present.

- PncB, Nicotinate phosphoribosyltransferase (COG1488; EC 6.3.4.21): TASI_RS02560 (WP_014111198.1, 414 aa)
- NadD, Nicotinate mononucleotide adenylyltransferase (COG1057; EC 2.7.7.18): TASI_RS02815 (WP_014111249.1, 195 aa)
- NadE, NAD+ synthase (COG0171; EC 6.3.1.5): TASI_RS08050 (WP_014111499.1, 338 aa), TASI_RS08055 (WP_266105234.1, 217 aa)
- PncC, Nicotinamide mononucleotide deamidase (COG1546; EC 3.5.1.42): TASI_RS01720 (WP_014111032.1, 163 aa)
Not found in this genome: NadB (COG0029), NadA (COG0379), NadC (COG0157), NadR (COG1056), NadR3 (COG3172)
